Pathway: Tryptophan metabolism - Heyndrickxia oleronia
KEGG pathway bou00380
Organism: Heyndrickxia oleronia (Prokaryotes > Bacteria > Bacilli > Heyndrickxia)
The steps and any description are KEGG's general ones. This genome's genes are matched to them by orthology.
Class: Metabolism > Amino acid metabolism

Tryptophan metabolism, tryptophan => kynurenine => 2-aminomuconate (module M00038, partly present):
Step 1: L-Tryptophan => L-Formylkynurenine. L-Tryptophan + Oxygen <=> L-Formylkynurenine (R00678, EC 1.13.11.11). Catalysed by tryptophan 2,3-dioxygenase: kynA (I5818_15020).
Step 2: L-Formylkynurenine => L-Kynurenine. L-Formylkynurenine + H2O <=> Formate + L-Kynurenine (R01959, EC 3.5.1.9). Catalysed by arylformamidase: kynB (I5818_15015).
Step 3: L-Kynurenine => 3-Hydroxy-L-kynurenine. Reaction R01960. No gene is listed for this step.
Step 4: 3-Hydroxy-L-kynurenine => 3-Hydroxyanthranilate. 3-Hydroxy-L-kynurenine + H2O <=> 3-Hydroxyanthranilate + L-Alanine (R02668, EC 3.7.1.3). Catalysed by kynureninase: kynU (I5818_25305).
Step 5: 3-Hydroxyanthranilate => 2-Amino-3-carboxymuconate semialdehyde. 3-Hydroxyanthranilate + Oxygen <=> 2-Amino-3-carboxymuconate semialdehyde (R02665, EC 1.13.11.6). Catalysed by 3-hydroxyanthranilate 3,4-dioxygenase: I5818_04765.
Step 6: 2-Amino-3-carboxymuconate semialdehyde => 2-Aminomuconate semialdehyde. 2-Amino-3-carboxymuconate semialdehyde <=> 2-Aminomuconate semialdehyde + CO2 (R04323, EC 4.1.1.45). Catalysed by aminocarboxymuconate-semialdehyde decarboxylase: I5818_04775.
Step 7: 2-Aminomuconate semialdehyde => 2-Aminomuconate. 2-Aminomuconate semialdehyde + NAD+ + H2O <=> 2-Aminomuconate + H+ + NADH (R03889, EC 1.2.1.32). Catalysed by aminomuconate-semialdehyde/2-hydroxymuconate-6-semialdehyde dehydrogenase: I5818_04785.

Further reactions:
Anthranilate => 3-Hydroxyanthranilate. Anthranilate + FADH2 + Oxygen <=> 3-Hydroxyanthranilate + FAD + H2O (R09517, EC 1.14.14.8). Catalysed by anthranilate 3-monooxygenase (FAD) / 4-hydroxyphenylacetate 3-monooxygenase: I5818_04760; FAD reductase [NAD(P)H]: I5818_06410.
3-Hydroxyanthranilate => Cinnavalininate. 2 3-Hydroxyanthranilate + 4 Oxygen <=> Cinnavalininate + 2 Superoxide + 2 Hydrogen peroxide + 2 H+ (R02670, EC 1.11.1.6). Catalysed by catalase: I5818_02555, I5818_05620, I5818_18935.
Indole-3-acetaldehyde => Indole-3-acetate. Indole-3-acetaldehyde + NAD+ + H2O <=> Indole-3-acetate + NADH + H+ (R02678, EC 1.2.1.3). Catalysed by aldehyde dehydrogenase (NAD+): I5818_11200, I5818_12035, I5818_17975.
(Indol-3-yl)acetamide => Indole-3-acetate. (Indol-3-yl)acetamide + H2O <=> Indole-3-acetate + Ammonia (R03096, EC 3.5.1.4). Catalysed by amidase: I5818_04570, I5818_12930, I5818_16775, I5818_23605.
L-Formylkynurenine => Formylanthranilate. L-Formylkynurenine + H2O <=> Formylanthranilate + L-Alanine (R03936, EC 3.7.1.3). Catalysed by kynureninase: kynU.
Formylanthranilate => Anthranilate. Formylanthranilate + H2O <=> Formate + Anthranilate (R00988, EC 3.5.1.9). Catalysed by arylformamidase: kynB.
L-Kynurenine => Anthranilate. L-Kynurenine + H2O <=> Anthranilate + L-Alanine (R00987, EC 3.7.1.3). Catalysed by kynureninase: kynU.
2-Oxoadipate => Glutaryl-CoA. 2-Oxoadipate + CoA + NAD+ <=> Glutaryl-CoA + CO2 + NADH + H+ (R01933, EC 1.2.1.-). Catalysed by dihydrolipoyl dehydrogenase: lpdA (I5818_09755), lpdA (I5818_16580), I5818_18745; 2-oxoglutarate dehydrogenase E2 component (dihydrolipoamide succinyltransferase): odhB (I5818_11180).
Crotonoyl-CoA => (S)-3-Hydroxybutanoyl-CoA. (S)-3-Hydroxybutanoyl-CoA <=> Crotonoyl-CoA + H2O (R03026, EC 4.2.1.17). Catalysed by enoyl-CoA hydratase: I5818_18815.
(S)-3-Hydroxybutanoyl-CoA => Acetoacetyl-CoA. (S)-3-Hydroxybutanoyl-CoA + NAD+ <=> Acetoacetyl-CoA + NADH + H+ (R01975, EC 1.1.1.35). Catalysed by 3-hydroxyacyl-CoA dehydrogenase: I5818_01225.
Acetoacetyl-CoA => Acetyl-CoA. 2 Acetyl-CoA <=> CoA + Acetoacetyl-CoA (R00238, EC 2.3.1.9). Catalysed by acetyl-CoA C-acetyltransferase: I5818_09965, I5818_14540, I5818_24655.
5-Hydroxy-N-formylkynurenine => 5-Hydroxykynurenine. 5-Hydroxy-N-formylkynurenine + H2O <=> 5-Hydroxykynurenine + Formate (R04911, EC 3.5.1.9). Catalysed by arylformamidase: kynB.
5-Hydroxyindoleacetaldehyde => 5-Hydroxyindoleacetate. 5-Hydroxyindoleacetaldehyde + NAD+ + H2O <=> 5-Hydroxyindoleacetate + H+ + NADH (R04903, EC 1.2.1.3). Catalysed by aldehyde dehydrogenase (NAD+): I5818_11200, I5818_12035, I5818_17975.
